# Photosynthesis > photophosphorylation > chlororespiration > NADH dehydrogenase-like (NDH) complex > subcomplex A > component NdhH

Organism: Vaccinium macrocarpon
Source: MapMan bin assignment (PLAZA 5.0)

Genes assigned to this bin (2):
- vmacro22393
- vmacro22419

Identifier: 1.1.8.1.2.1
Parent bin: Photosynthesis > photophosphorylation > chlororespiration > NADH dehydrogenase-like (NDH) complex > subcomplex A
